Organism: Salvia miltiorrhiza Bunge
Source: RedsageCyc enzyme list, placed on PMN pathways by enzyme name (computationally predicted pathway/genome database)

Reaction steps:
1. H+ + H2O + 2'-deoxycytidine => 2'-deoxyuridine + ammonium (EC 3.5.4.5)
   enzyme: deoxycytidine deaminase, encoded by SMIL_00000049
2. 2'-deoxyuridine + ATP => H+ + dUMP + ADP (EC 2.7.1.145, 2.7.1.21)
   no enzyme is linked to this step in the database
3. a 5,10-methylenetetrahydrofolate + dUMP => dTMP + a 7,8-dihydrofolate (EC 2.1.1.45)
   enzyme: thymidylate synthase, encoded by SMIL_00002110
4. thymidine + ATP => H+ + dTMP + ADP (EC 2.7.1.145, 2.7.1.21)
   enzyme: thymidine kinase, encoded by SMIL_00018196, SMIL_00006475, SMIL_00021513, SMIL_00016245
5. 2'-deoxycytidine + a nucleoside triphosphate => dCMP + a nucleoside diphosphate + H+ (EC 2.7.1.74)
   enzyme: 2'-deoxycytidine kinase, encoded by SMIL_00009740, SMIL_00013340
   follows step 1

Genes (8): SMIL_00000049, SMIL_00002110, SMIL_00018196, SMIL_00006475, SMIL_00021513, SMIL_00016245, SMIL_00009740, SMIL_00013340

The pathway described above is: pyrimidine deoxyribonucleosides salvage

Identifier: PWY-7199
Pathway class: Pyrimidine Nucleotide Salvage
Part of: superpathway of pyrimidine deoxyribonucleoside salvage
Linked pathways: dTMP -> pyrimidine deoxyribonucleotide phosphorylation; dCMP -> pyrimidine deoxyribonucleotide phosphorylation
Evidence in the reference record: computational

Summary (from the reference record of this pathway):
General Background Deoxyribonucleotides are synthesised de novo at the diphosphate level through reduction of the 2’-hydroxyl group of the corresponding ribonucleotides (see pyrimidine deoxyribonucleotides de novo biosynthesis I). This reduction is mediated by the key enzyme ribonucleoside-diphosphate reductase. The de novo synthesis of ribonucleotides is very expensive, and organisms have adapted to salvage potential precursors from their environment. Since nucleotides can not be imported into the cell due to the negative charge of the phosphate groups, salvage is limited to free bases and nucleosides. Salvage is very important for many types of organisms and cells. It has been shown that in quiescent or terminally differentiated mammalian cells, resting in the G0 phase, ribonucleotide reductase is not produced due to a block during transcription and the cells rely on salvage for deoxyribonucleotides for DNA repair [PMID 3044582, 1696835]. Similarly, the salvage pathway is the sole provider of deoxyribonucleotides to be used in DNA repair or mitochondrial DNA replication in G1 cells. Studies with the plant Arabidopsis thaliana showed that uracil salvage is necessary for early development [PMID 19563437] and that uridine salvage plays a crucial role in photoassimilate allocation and partioning [PMID 21828290]. The deoxyribonucleosides enter through the cell membrane by facilitated diffusion via a low affinity, high capacity, non-concentrative nucleoside carrier protein with a wide specificity, possessed by almost all animal cells [PMID 3048401]. The next step in the salvage pathway is the phosphorylation of the nucleosides to monophosphates. Once phosphorylation occurs, the nucleotides are trapped intracellularly due to their negative charge. About This Pathway Deoxyribonucleoside kinases salvage deoxyribonucleosides by phosphorylating them at the 5' position. The key enzymes in the salvage of pyrimidine deoxyribonucleosides are thymidine kinase (EC 2.7.1.21) (which also phosphorylates deoxyuridine) and deoxycytidine kinase (EC 2.7.1.74). This salvage pathway is well characterized in bacteria [PMID 402352], mammals [PMID 7494863], and plants [PMID 22897443]. Mammalian cells contain both of these kinases. In humans deoxycytidine kinase is encoded by the DCK gene, while two isozymes, encoded by TK1 and TK2, catalyze thymidine kinase activity [PMID 6281270, 8380161]. Arabidopsis thaliana posseses two thymidine kinase genes (TK1a and TK1b), and a broad substrate range deoxynucleoside kinase encoded by a single DNK gene that can phosphorylate both 2'-deoxyuridine and 2'-deoxycytidine [PMID 22897443]. Most eubacteria also employ this salvage pathway. However, some organisms, including Escherichia coli and Salmonella enterica enterica serovar Typhi, lack the enzyme that phosphorylates deoxycytidine. The yeast Saccharomyces cerevisiae does not have any deoxyribonucleoside kinases, and thus does not possess this pathway. In addition to these two kinases, the pathway also shows how 2'-deoxycytidine can be salvaged for the synthesis of deoxythymidine nucleotides. This is enabled by deamination to 2'-deoxyuridine, followed by phosphorylation by thymidine kinase to form dUMP. The latter can be converted directly to dTMP by the action of thymidylate synthase (EC 2.1.1.45).
